Fatty acid beta-oxidation in Thauera aminoaromatica

Class: Lipid metabolism. Proteins placed by automatic annotation (unreviewed entries).

Member: long-chain-acyl-CoA dehydrogenase (EC 1.3.8.8); medium-chain acyl-CoA dehydrogenase (EC 1.3.8.7). Genes: Tmz1t_0805 (C4ZJ61)
  a long-chain 2,3-saturated fatty acyl-CoA + oxidized [electron-transfer flavoprotein] + H(+) = a long-chain (2E)-enoyl-CoA + reduced [electron-transfer flavoprotein] [RHEA:17721]
  a medium-chain 2,3-saturated fatty acyl-CoA + oxidized [electron-transfer flavoprotein] + H(+) = a medium-chain (2E)-enoyl-CoA + reduced [electron-transfer flavoprotein] [RHEA:14477]
Member: 3-hydroxyacyl-CoA dehydrogenase (EC 1.1.1.35). Genes: Tmz1t_0807 (C4ZJ63), Tmz1t_0809 (C4ZJ65)
  a (3S)-3-hydroxyacyl-CoA + NAD(+) = a 3-oxoacyl-CoA + NADH + H(+) [RHEA:22432]
Other members. Genes: Tmz1t_2492 (C4K9L8)
